NAD(+) biosynthesis in Mycobacterium florentinum

Class: Cofactor biosynthesis. Proteins placed by automatic annotation (unreviewed entries).

Sub-pathway: iminoaspartate from L-aspartate (oxidase route)
Step 1 of 1: L-aspartate oxidase (EC 1.4.3.16). Genes: AWC05_04015 (A0A1X1TWA3)
  L-aspartate + O2 = iminosuccinate + H2O2 [RHEA:25876]

Sub-pathway: nicotinate D-ribonucleotide from nicotinate
Step 1 of 1: nicotinate phosphoribosyltransferase (EC 6.3.4.21). Genes: AWC05_14825 (A0A1X1UEN8)
  5-phospho-alpha-D-ribose 1-diphosphate + nicotinate + ATP + H2O = nicotinate beta-D-ribonucleotide + ADP + phosphate + diphosphate [RHEA:36163]

Sub-pathway: quinolinate from iminoaspartate
Step 1 of 1: quinolinate synthase (EC 2.5.1.72). Genes: nadA (AWC05_04020, A0A1X1TWA1)
  iminosuccinate + dihydroxyacetone phosphate = quinolinate + phosphate + 2 H2O + H(+) [RHEA:25888]

Sub-pathway: nicotinate D-ribonucleotide from quinolinate
Step 1 of 1: nicotinate-nucleotide diphosphorylase (carboxylating) (EC 2.4.2.19). Genes: AWC05_04010 (A0A1X1TWD2)
  nicotinate beta-D-ribonucleotide + CO2 + diphosphate = quinolinate + 5-phospho-alpha-D-ribose 1-diphosphate + 2 H(+) [RHEA:12733]

Sub-pathway: deamido-NAD(+) from nicotinate D-ribonucleotide
Step 1 of 1: nicotinate-nucleotide adenylyltransferase (EC 2.7.7.18). Genes: nadD (AWC05_13570, A0A1X1UF22)
  nicotinate beta-D-ribonucleotide + ATP + H(+) = deamido-NAD(+) + diphosphate [RHEA:22860]

Sub-pathway: NAD(+) from deamido-NAD(+) (L-Gln route)
Step 1 of 1: NAD(+) synthase (glutamine-hydrolyzing) (EC 6.3.5.1). Genes: nadE (AWC05_13685, A0A1X1UDQ6)
  deamido-NAD(+) + L-glutamine + ATP + H2O = L-glutamate + AMP + diphosphate + NAD(+) + H(+) [RHEA:24384]
